A KEGG organism pathway
Organism: Frigidibacter mobilis (Prokaryotes > Bacteria > Alphaproteobacteria > Frigidibacter)
Projected from a reference pathway through KEGG orthologs, so not all of it need apply to this organism.

[Genes]
* AKL17_0312: putative exonuclease [K02342; EC 2.7.7.7]
* AKL17_4531: DNA polymerase III subunit epsilon [K02342; EC 2.7.7.7]
* AKL17_0645: DNA polymerase III subunit alpha [K02337; EC 2.7.7.7]
* AKL17_4727: DNA polymerase III subunits gamma and tau [K02343; EC 2.7.7.7]
* AKL17_2670: DNA polymerase III subunit delta' [K02341; EC 2.7.7.7]
* AKL17_4636: DNA polymerase II [K02340; EC 2.7.7.7]
* AKL17_1718: DNA polymerase III subunit chi [K02339; EC 2.7.7.7]
* AKL17_0810: DNA polymerase III subunit beta [K02338; EC 2.7.7.7]
* AKL17_2188: replicative DNA helicase [K02314; EC 5.6.2.3]
* AKL17_3009: DNA primase [K02316; EC 2.7.7.101]
* AKL17_1p0089: single-stranded DNA-binding protein [K03111]
* AKL17_4034: single-stranded DNA-binding protein [K03111]
* AKL17_2471: single stranded DNA-binding protein [K03111]
* AKL17_0367: ribonuclease H [K03469; EC 3.1.26.4]
* AKL17_4605: ribonuclease HII [K03470; EC 3.1.26.4]
* AKL17_3153: DNA polymerase I [K02335; EC 2.7.7.7]
* AKL17_1960: DNA ligase [K01972; EC 6.5.1.2]

This pathway is DNA replication - Frigidibacter mobilis.
KEGG pathway daa03030
Class: Genetic Information Processing > Replication and repair
